Target: Phyhipl
Organism: Rattus norvegicus (translated from human by orthology)
Evidence: text mining, prediction, high-throughput screens or automatic expansion of pathway diagrams; not curated as such by hand
Identifier: Q6AYN4
Protein name: Phytanoyl-CoA hydroxylase-interacting protein-like

Text-mined or predicted regulation:
Transcription factors without a cited paper, each regulates transcription of Phyhipl: A0A8I5ZMQ8, Hnf4a, Mitf, Prdm14 [PAZAR, DoRothEA confidence D]; A6JX14, A6KIC0, Hbp1, Tgif2 [ReMap, DoRothEA confidence D]